Protein homeostasis > autophagy > phagophore expansion > membrane shuttling > ATG9-2-18 membrane-recruiting complex > component ATG9
Eucalyptus grandis, MapMan bin assignment (PLAZA 5.0)

Identifier: 19.3.3.5.1.1
Parent bin: Protein homeostasis > autophagy > phagophore expansion > membrane shuttling > ATG9-2-18 membrane-recruiting complex

Genes assigned to this bin (1):
- LOC104427833 (autophagy-related protein 9)
